One subsystem of Gut microbiome atlas model msp_0354, a genome-scale metabolic model of unclassified Christensenellaceae-Catabacteriaceae (metagenomic species pangenome msp_0354): 10 reactions.
The model file names no subsystems; reactions are grouped by the subsystem or pathway that their identifiers have in BiGG, VMH, KEGG or MetaCyc, so a group may be only a fragment of its pathway.

1. Acetyl-CoA:carbon-dioxide ligase (ADP-forming), EC 6.4.1.2
   ATP + Acetyl-CoA + H2CO3 ⇌ ADP + Phosphate + H+ + Malonyl-CoA  (cytosol)

2. Palmitate:CoA ligase (AMP-forming), EC 6.2.1.3
   ATP + CoA + H+ + Palmitate → PPi + AMP + Palmitoyl-CoA  (cytosol)

3. (3R)-3-Hydroxypalmitoyl-[acyl-carrier-protein]:NADP+ oxidoreductase, EC 1.1.1.100, 2.3.1.85, 2.3.1.86
   NADPH + H+ + 3-oxohexadecanoyl-acp → NADP + R-3-hydroxypalmitoyl-acyl-carrierprotein-  (cytosol)

4. (3R)-3-Hydroxyhexanoyl-[acyl-carrier-protein]:NADP+ oxidoreductase, EC 1.1.1.100, 2.3.1.85, 2.3.1.86
   NADPH + H+ + 3-Oxohexanoyl-[acp] → NADP + D-3-Hydroxyhexanoyl-[acp]  (cytosol)

5. (3R)-3-Hydroxydecanoyl-[acyl-carrier-protein]:NADP+ oxidoreductase, EC 1.1.1.100, 2.3.1.85, 2.3.1.86
   NADPH + H+ + 3-oxodecanoyl-acp → NADP + (R)-3-Hydroxydecanoyl-[acyl-carrier protein]  (cytosol)

6. (3R)-3-Hydroxybutanoyl-[acyl-carrier protein]:NADP+ oxidoreductase, EC 1.1.1.100, 2.3.1.85, 2.3.1.86
   NADP + (R)-3-Hydroxybutanoyl-[acyl-carrier protein] ⇌ NADPH + H+ + Acetoacetyl-ACP  (cytosol)

7. (3R)-3-Hydroxydodecanoyl-[acyl-carrier-protein]:NADP+ oxidoreductase, EC 1.1.1.100, 2.3.1.85, 2.3.1.86
   NADPH + H+ + 3-oxododecanoyl-acp → NADP + D-3-Hydroxydodecanoyl-[acp]  (cytosol)

8. (3R)-3-Hydroxyoctanoyl-[acyl-carrier-protein]:NADP+ oxidoreductase, EC 1.1.1.100, 2.3.1.85, 2.3.1.86
   NADPH + H+ + 3-oxooctanoyl-acp → NADP + (R)-3-Hydroxyoctanoyl-[acyl-carrier protein]  (cytosol)

9. (3R)-3-Hydroxytetradecanoyl-[acyl-carrier-protein]:NADP+, EC 1.1.1.100, 2.3.1.85, 2.3.1.86
   NADPH + H+ + 3-oxotetradecanoyl-acp → NADP + HMA  (cytosol)

10. 3oxoacyl-acp reductase (c18:0), EC 1.1.1.100
   NADPH + H+ + 3-Oxostearoyl-[acp] → NADP + 3-Hydroxystearoyl-[acp]  (cytosol)

Subsystem: Fatty acid biosynthesis